NAD(+) biosynthesis in Halostagnicola kamekurae

Class: Cofactor biosynthesis. Proteins placed by automatic annotation (unreviewed entries).

Sub-pathway: NAD(+) from deamido-NAD(+) (ammonia route)
Step 1 of 1: NAD(+) synthase (EC 6.3.1.5). Genes: SAMN04488556_1828 (A0A1I6RIY1), nadE (SAMN04488556_1957, A0A1I6RPV8), SAMN04488556_3657 (A0A1I6U9G7)
  deamido-NAD(+) + NH4(+) + ATP = AMP + diphosphate + NAD(+) + H(+) [RHEA:21188]

Sub-pathway: NAD(+) from nicotinamide D-ribonucleotide
Step 1 of 1: nicotinamide-nucleotide adenylyltransferase (EC 2.7.7.1). Genes: SAMN04488556_2271 (A0A1I6RWI5)
  beta-nicotinamide D-ribonucleotide + ATP + H(+) = diphosphate + NAD(+) [RHEA:21360]

Sub-pathway: iminoaspartate from L-aspartate (dehydrogenase route)
Step 1 of 1: aspartate dehydrogenase (EC 1.4.1.21). Genes: nadX (SAMN04488556_3459, A0A1I6TUW8)
  L-aspartate + NADP(+) + H2O = oxaloacetate + NH4(+) + NADPH + H(+) [RHEA:11784]
  L-aspartate + NAD(+) + H2O = oxaloacetate + NH4(+) + NADH + H(+) [RHEA:11788]

Sub-pathway: nicotinate D-ribonucleotide from nicotinate
Step 1 of 1: nicotinate phosphoribosyltransferase (EC 6.3.4.21). Genes: SAMN04488556_1961 (A0A1I6RP94)
  5-phospho-alpha-D-ribose 1-diphosphate + nicotinate + ATP + H2O = nicotinate beta-D-ribonucleotide + ADP + phosphate + diphosphate [RHEA:36163]

Sub-pathway: quinolinate from iminoaspartate
Step 1 of 1: quinolinate synthase (EC 2.5.1.72). Genes: nadA (SAMN04488556_2017, A0A1I6RR22)
  iminosuccinate + dihydroxyacetone phosphate = quinolinate + phosphate + 2 H2O + H(+) [RHEA:25888]

Sub-pathway: nicotinate D-ribonucleotide from quinolinate
Step 1 of 1: nicotinate-nucleotide diphosphorylase (carboxylating) (EC 2.4.2.19). Genes: SAMN04488556_2015 (A0A1I6RR25)
  nicotinate beta-D-ribonucleotide + CO2 + diphosphate = quinolinate + 5-phospho-alpha-D-ribose 1-diphosphate + 2 H(+) [RHEA:12733]

Not placed at a step:
Other members. Genes: SAMN04488556_2016 (A0A1I6RRE1)
